Organism: Selaginella moellendorffii
Source: MapMan bin assignment (PLAZA 5.0)

Genes assigned to this bin (1):
- SMO118G0275

MapMan bin: Cell wall organisation > sporopollenin > export > sporopollenin precursor exporter
Identifier: 21.8.2.1
Parent bin: Cell wall organisation > sporopollenin > export
